Pathway: Spliceosome - Aquarana catesbeiana (American bullfrog) (part 3 of 3)
KEGG pathway acat03040
Organism: Aquarana catesbeiana (American bullfrog) (Eukaryotes > Animals > Amphibians > Anura)
Genes are placed on KEGG's reference pathway by orthology. The organism may not use every step.

[Genes]
  141124900: U5 spliceosomal RNA [K14279]
  141124901: U5 spliceosomal RNA [K14279]
  141124902: U5 spliceosomal RNA [K14279]
  141124903: U5 spliceosomal RNA [K14279]
  141124904: U5 spliceosomal RNA [K14279]
  141124906: U5 spliceosomal RNA [K14279]
  141124907: U5 spliceosomal RNA [K14279]
  141124908: U5 spliceosomal RNA [K14279]
  141124909: U5 spliceosomal RNA [K14279]
  141124910: U5 spliceosomal RNA [K14279]
  141124911: U5 spliceosomal RNA [K14279]
  141124912: U5 spliceosomal RNA [K14279]
  141124913: U5 spliceosomal RNA [K14279]
  141124914: U5 spliceosomal RNA [K14279]
  141124915: U5 spliceosomal RNA [K14279]
  141124917: U5 spliceosomal RNA [K14279]
  141124918: U5 spliceosomal RNA [K14279]
  141124919: U5 spliceosomal RNA [K14279]
  141124920: U5 spliceosomal RNA [K14279]
  141124921: U5 spliceosomal RNA [K14279]
  141124922: U5 spliceosomal RNA [K14279]
  141124923: U5 spliceosomal RNA [K14279]
  141124925: U5 spliceosomal RNA [K14279]
  141124926: U5 spliceosomal RNA [K14279]
  141124927: U5 spliceosomal RNA [K14279]
  141124929: U5 spliceosomal RNA [K14279]
  141124930: U5 spliceosomal RNA [K14279]
  141124931: U5 spliceosomal RNA [K14279]
  141124932: U5 spliceosomal RNA [K14279]
  141124933: U5 spliceosomal RNA [K14279]
  141124934: U5 spliceosomal RNA [K14279]
  141124935: U5 spliceosomal RNA [K14279]
  141124936: U5 spliceosomal RNA [K14279]
  141124937: U5 spliceosomal RNA [K14279]
  141124938: U5 spliceosomal RNA [K14279]
  141124940: U5 spliceosomal RNA [K14279]
  141124941: U5 spliceosomal RNA [K14279]
  141124942: U5 spliceosomal RNA [K14279]
  141124943: U5 spliceosomal RNA [K14279]
  141124944: U5 spliceosomal RNA [K14279]
  141124945: U5 spliceosomal RNA [K14279]
  141124946: U5 spliceosomal RNA [K14279]
  141124947: U5 spliceosomal RNA [K14279]
  141124948: U5 spliceosomal RNA [K14279]
  141124949: U5 spliceosomal RNA [K14279]
  141124952: U5 spliceosomal RNA [K14279]
  141124953: U5 spliceosomal RNA [K14279]
  141124954: U5 spliceosomal RNA [K14279]
  141124955: U5 spliceosomal RNA [K14279]
  141124956: U5 spliceosomal RNA [K14279]
  141124957: U5 spliceosomal RNA [K14279]
  141124958: U5 spliceosomal RNA [K14279]
  141124959: U5 spliceosomal RNA [K14279]
  141124960: U5 spliceosomal RNA [K14279]
  141124961: U5 spliceosomal RNA [K14279]
  141124963: U5 spliceosomal RNA [K14279]
  141124964: U5 spliceosomal RNA [K14279]
  141124965: U5 spliceosomal RNA [K14279]
  141124966: U5 spliceosomal RNA [K14279]
  141124967: U5 spliceosomal RNA [K14279]
  141124968: U5 spliceosomal RNA [K14279]
  141124969: U5 spliceosomal RNA [K14279]
  141124970: U5 spliceosomal RNA [K14279]
  141124971: U5 spliceosomal RNA [K14279]
  141124972: U5 spliceosomal RNA [K14279]
  141124974: U5 spliceosomal RNA [K14279]
  141124975: U5 spliceosomal RNA [K14279]
  141124976: U5 spliceosomal RNA [K14279]
  141124977: U5 spliceosomal RNA [K14279]
  141124978: U5 spliceosomal RNA [K14279]
  141124980: U5 spliceosomal RNA [K14279]
  141124981: U5 spliceosomal RNA [K14279]
  141124982: U5 spliceosomal RNA [K14279]
  141124983: U5 spliceosomal RNA [K14279]
  141124984: U5 spliceosomal RNA [K14279]
  141124986: U5 spliceosomal RNA [K14279]
  141124987: U5 spliceosomal RNA [K14279]
  141124988: U5 spliceosomal RNA [K14279]
  141130216: U5 spliceosomal RNA [K14279]
  141130217: U5 spliceosomal RNA [K14279]
  141135723: U5 spliceosomal RNA [K14279]
  141135724: U5 spliceosomal RNA [K14279]
  141142032: U5 spliceosomal RNA [K14279]
  141142033: U5 spliceosomal RNA [K14279]
  141146508: U5 spliceosomal RNA [K14279]
  141146509: U5 spliceosomal RNA [K14279]
  141146510: U5 spliceosomal RNA [K14279]
  141101908: U6 spliceosomal RNA [K14280]
  141101909: U6 spliceosomal RNA [K14280]
  141101910: U6 spliceosomal RNA [K14280]
  141101911: U6 spliceosomal RNA [K14280]
  141101913: U6 spliceosomal RNA [K14280]
  141101914: U6 spliceosomal RNA [K14280]
  141101915: U6 spliceosomal RNA [K14280]
  141101916: U6 spliceosomal RNA [K14280]
  141101917: U6 spliceosomal RNA [K14280]
  141101918: U6 spliceosomal RNA [K14280]
  141104031: U6 spliceosomal RNA [K14280]
  141104032: U6 spliceosomal RNA [K14280]
  141104033: U6 spliceosomal RNA [K14280]
  141104034: U6 spliceosomal RNA [K14280]
  141104035: U6 spliceosomal RNA [K14280]
  141106985: U6 spliceosomal RNA [K14280]
  141106986: U6 spliceosomal RNA [K14280]
  141106987: U6 spliceosomal RNA [K14280]
  141106988: U6 spliceosomal RNA [K14280]
  141106989: U6 spliceosomal RNA [K14280]
  141106991: U6 spliceosomal RNA [K14280]
  141109121: U6 spliceosomal RNA [K14280]
  141109122: U6 spliceosomal RNA [K14280]
  141109123: U6 spliceosomal RNA [K14280]
  141109124: U6 spliceosomal RNA [K14280]
  141109126: U6 spliceosomal RNA [K14280]
  141109129: U6 spliceosomal RNA [K14280]
  141111553: U6 spliceosomal RNA [K14280]
  141111554: U6 spliceosomal RNA [K14280]
  141111555: U6 spliceosomal RNA [K14280]
  141113073: U6 spliceosomal RNA [K14280]
  141113074: U6 spliceosomal RNA [K14280]
  141113075: U6 spliceosomal RNA [K14280]
  141113077: U6 spliceosomal RNA [K14280]
  141113078: U6 spliceosomal RNA [K14280]
  141113079: U6 spliceosomal RNA [K14280]
  141113080: U6 spliceosomal RNA [K14280]
  141113081: U6 spliceosomal RNA [K14280]
  141113083: U6 spliceosomal RNA [K14280]
  141114678: U6 spliceosomal RNA [K14280]
  141114679: U6 spliceosomal RNA [K14280]
  141114680: U6 spliceosomal RNA [K14280]
  141114681: U6 spliceosomal RNA [K14280]
  141114682: U6 spliceosomal RNA [K14280]
  141114683: U6 spliceosomal RNA [K14280]
  141114684: U6 spliceosomal RNA [K14280]
  141114685: U6 spliceosomal RNA [K14280]
  141114687: U6 spliceosomal RNA [K14280]
  141114688: U6 spliceosomal RNA [K14280]
  141114689: U6 spliceosomal RNA [K14280]
  141114690: U6 spliceosomal RNA [K14280]
  141114691: U6 spliceosomal RNA [K14280]
  141114693: U6 spliceosomal RNA [K14280]
  141114695: U6 spliceosomal RNA [K14280]
  141120785: U6 spliceosomal RNA [K14280]
  141120786: U6 spliceosomal RNA [K14280]
  141120788: U6 spliceosomal RNA [K14280]
  141124989: U6 spliceosomal RNA [K14280]
  141124990: U6 spliceosomal RNA [K14280]
  141124992: U6 spliceosomal RNA [K14280]
  141124993: U6 spliceosomal RNA [K14280]
  141124994: U6 spliceosomal RNA [K14280]
  141124995: U6 spliceosomal RNA [K14280]
  141124996: U6 spliceosomal RNA [K14280]
  141124998: U6 spliceosomal RNA [K14280]
  141124999: U6 spliceosomal RNA [K14280]
  141125000: U6 spliceosomal RNA [K14280]
  141125002: U6 spliceosomal RNA [K14280]
  141125003: U6 spliceosomal RNA [K14280]
  141125004: U6 spliceosomal RNA [K14280]
  141125005: U6 spliceosomal RNA [K14280]
  141125006: U6 spliceosomal RNA [K14280]
  141125010: U6 spliceosomal RNA [K14280]
  141125012: U6 spliceosomal RNA [K14280]
  141125013: U6 spliceosomal RNA [K14280]
  141125014: U6 spliceosomal RNA [K14280]
  141130218: U6 spliceosomal RNA [K14280]
  141130219: U6 spliceosomal RNA [K14280]
  141130220: U6 spliceosomal RNA [K14280]
  141130221: U6 spliceosomal RNA [K14280]
  141130223: U6 spliceosomal RNA [K14280]
  141130224: U6 spliceosomal RNA [K14280]
  141130225: U6 spliceosomal RNA [K14280]
  141130226: U6 spliceosomal RNA [K14280]
  141130227: U6 spliceosomal RNA [K14280]
  141130229: U6 spliceosomal RNA [K14280]
  141130230: U6 spliceosomal RNA [K14280]
  141130231: U6 spliceosomal RNA [K14280]
  141130232: U6 spliceosomal RNA [K14280]
  141130233: U6 spliceosomal RNA [K14280]
  141130235: U6 spliceosomal RNA [K14280]
  141130236: U6 spliceosomal RNA [K14280]
  141130237: U6 spliceosomal RNA [K14280]
  141130238: U6 spliceosomal RNA [K14280]
  141130239: U6 spliceosomal RNA [K14280]
  141130240: U6 spliceosomal RNA [K14280]
  141130241: U6 spliceosomal RNA [K14280]
  141130242: U6 spliceosomal RNA [K14280]
  141130243: U6 spliceosomal RNA [K14280]
  141130244: U6 spliceosomal RNA [K14280]
  141130246: U6 spliceosomal RNA [K14280]
  141130247: U6 spliceosomal RNA [K14280]
  141130248: U6 spliceosomal RNA [K14280]
  141130249: U6 spliceosomal RNA [K14280]
  141130250: U6 spliceosomal RNA [K14280]
  141130251: U6 spliceosomal RNA [K14280]
  141130252: U6 spliceosomal RNA [K14280]
  141130253: U6 spliceosomal RNA [K14280]
  141130254: U6 spliceosomal RNA [K14280]
  141130255: U6 spliceosomal RNA [K14280]
  141130257: U6 spliceosomal RNA [K14280]
  141130258: U6 spliceosomal RNA [K14280]
  141130259: U6 spliceosomal RNA [K14280]
  141130260: U6 spliceosomal RNA [K14280]
  141130261: U6 spliceosomal RNA [K14280]
  141130262: U6 spliceosomal RNA [K14280]
  141130264: U6 spliceosomal RNA [K14280]
  141130265: U6 spliceosomal RNA [K14280]
  141130266: U6 spliceosomal RNA [K14280]
  141130267: U6 spliceosomal RNA [K14280]
  141130269: U6 spliceosomal RNA [K14280]
  141130270: U6 spliceosomal RNA [K14280]
  141130271: U6 spliceosomal RNA [K14280]
  141130272: U6 spliceosomal RNA [K14280]
  141130273: U6 spliceosomal RNA [K14280]
  141130274: U6 spliceosomal RNA [K14280]
  141130275: U6 spliceosomal RNA [K14280]
  141130276: U6 spliceosomal RNA [K14280]
  141130277: U6 spliceosomal RNA [K14280]
  141130278: U6 spliceosomal RNA [K14280]
  141130281: U6 spliceosomal RNA [K14280]
  141130282: U6 spliceosomal RNA [K14280]
  141130283: U6 spliceosomal RNA [K14280]
  141130284: U6 spliceosomal RNA [K14280]
  141130285: U6 spliceosomal RNA [K14280]
  141130286: U6 spliceosomal RNA [K14280]
  141130287: U6 spliceosomal RNA [K14280]
  141130288: U6 spliceosomal RNA [K14280]
  141130289: U6 spliceosomal RNA [K14280]
  141130290: U6 spliceosomal RNA [K14280]
  141130292: U6 spliceosomal RNA [K14280]
  141130293: U6 spliceosomal RNA [K14280]
  141130294: U6 spliceosomal RNA [K14280]
  141130297: U6 spliceosomal RNA [K14280]
  141130298: U6 spliceosomal RNA [K14280]
  141130299: U6 spliceosomal RNA [K14280]
  141130300: U6 spliceosomal RNA [K14280]
  141130301: U6 spliceosomal RNA [K14280]
  141130302: U6 spliceosomal RNA [K14280]
  141130303: U6 spliceosomal RNA [K14280]
  141130305: U6 spliceosomal RNA [K14280]
  141130306: U6 spliceosomal RNA [K14280]
  141130307: U6 spliceosomal RNA [K14280]
  141130308: U6 spliceosomal RNA [K14280]
  141130309: U6 spliceosomal RNA [K14280]
  141130310: U6 spliceosomal RNA [K14280]
  141130311: U6 spliceosomal RNA [K14280]
  141130312: U6 spliceosomal RNA [K14280]
  141130313: U6 spliceosomal RNA [K14280]
  141130314: U6 spliceosomal RNA [K14280]
  141130316: U6 spliceosomal RNA [K14280]
  141130317: U6 spliceosomal RNA [K14280]
  141130318: U6 spliceosomal RNA [K14280]
  141130319: U6 spliceosomal RNA [K14280]
  141130320: U6 spliceosomal RNA [K14280]
  141130321: U6 spliceosomal RNA [K14280]
  141130322: U6 spliceosomal RNA [K14280]
  141130323: U6 spliceosomal RNA [K14280]
  141130324: U6 spliceosomal RNA [K14280]
  141130325: U6 spliceosomal RNA [K14280]
  141130327: U6 spliceosomal RNA [K14280]
  141130328: U6 spliceosomal RNA [K14280]
  141130329: U6 spliceosomal RNA [K14280]
  141130330: U6 spliceosomal RNA [K14280]
  141130331: U6 spliceosomal RNA [K14280]
  141130332: U6 spliceosomal RNA [K14280]
  141130333: U6 spliceosomal RNA [K14280]
  141130334: U6 spliceosomal RNA [K14280]
  141130335: U6 spliceosomal RNA [K14280]
  141130336: U6 spliceosomal RNA [K14280]
  141130338: U6 spliceosomal RNA [K14280]
  141130339: U6 spliceosomal RNA [K14280]
  141130340: U6 spliceosomal RNA [K14280]
  141130341: U6 spliceosomal RNA [K14280]
  141130343: U6 spliceosomal RNA [K14280]
  141130345: U6 spliceosomal RNA [K14280]
  141130346: U6 spliceosomal RNA [K14280]
  141130347: U6 spliceosomal RNA [K14280]
  141130348: U6 spliceosomal RNA [K14280]
  141130349: U6 spliceosomal RNA [K14280]
  141130351: U6 spliceosomal RNA [K14280]
  141130352: U6 spliceosomal RNA [K14280]
  141130353: U6 spliceosomal RNA [K14280]
  141130354: U6 spliceosomal RNA [K14280]
  141130355: U6 spliceosomal RNA [K14280]
  141130356: U6 spliceosomal RNA [K14280]
  141130357: U6 spliceosomal RNA [K14280]
  141130359: U6 spliceosomal RNA [K14280]
  141130360: U6 spliceosomal RNA [K14280]
  141130361: U6 spliceosomal RNA [K14280]
  141130363: U6 spliceosomal RNA [K14280]
  141130364: U6 spliceosomal RNA [K14280]
  141130365: U6 spliceosomal RNA [K14280]
  141130366: U6 spliceosomal RNA [K14280]
  141130367: U6 spliceosomal RNA [K14280]
  141130368: U6 spliceosomal RNA [K14280]
  141130369: U6 spliceosomal RNA [K14280]
  141130370: U6 spliceosomal RNA [K14280]
  141130371: U6 spliceosomal RNA [K14280]
  141130372: U6 spliceosomal RNA [K14280]
  141130375: U6 spliceosomal RNA [K14280]
  141130376: U6 spliceosomal RNA [K14280]
  141130377: U6 spliceosomal RNA [K14280]
  141130378: U6 spliceosomal RNA [K14280]
  141130379: U6 spliceosomal RNA [K14280]
  141130380: U6 spliceosomal RNA [K14280]
  141130381: U6 spliceosomal RNA [K14280]
  141130382: U6 spliceosomal RNA [K14280]
  141130383: U6 spliceosomal RNA [K14280]
  141130384: U6 spliceosomal RNA [K14280]
  141130386: U6 spliceosomal RNA [K14280]
  141130387: U6 spliceosomal RNA [K14280]
  141130388: U6 spliceosomal RNA [K14280]
  141130389: U6 spliceosomal RNA [K14280]
  141130391: U6 spliceosomal RNA [K14280]
  141130392: U6 spliceosomal RNA [K14280]
  141130393: U6 spliceosomal RNA [K14280]
  141130394: U6 spliceosomal RNA [K14280]
  141130395: U6 spliceosomal RNA [K14280]
  141130396: U6 spliceosomal RNA [K14280]
  141130398: U6 spliceosomal RNA [K14280]
  141130399: U6 spliceosomal RNA [K14280]
  141130400: U6 spliceosomal RNA [K14280]
  141130401: U6 spliceosomal RNA [K14280]
  141130402: U6 spliceosomal RNA [K14280]
  141130403: U6 spliceosomal RNA [K14280]
  141130404: U6 spliceosomal RNA [K14280]
  141130405: U6 spliceosomal RNA [K14280]
  141130407: U6 spliceosomal RNA [K14280]
  141130408: U6 spliceosomal RNA [K14280]
  141130410: U6 spliceosomal RNA [K14280]
  141130411: U6 spliceosomal RNA [K14280]
  141130412: U6 spliceosomal RNA [K14280]
  141130413: U6 spliceosomal RNA [K14280]
  141130414: U6 spliceosomal RNA [K14280]
  141130415: U6 spliceosomal RNA [K14280]
  141130416: U6 spliceosomal RNA [K14280]
  141130417: U6 spliceosomal RNA [K14280]
  141130418: U6 spliceosomal RNA [K14280]
  141130419: U6 spliceosomal RNA [K14280]
  141130421: U6 spliceosomal RNA [K14280]
  141130423: U6 spliceosomal RNA [K14280]
  141130424: U6 spliceosomal RNA [K14280]
  141130425: U6 spliceosomal RNA [K14280]
  141130426: U6 spliceosomal RNA [K14280]
  141130427: U6 spliceosomal RNA [K14280]
  141130428: U6 spliceosomal RNA [K14280]
  141130429: U6 spliceosomal RNA [K14280]
  141130430: U6 spliceosomal RNA [K14280]
  141130431: U6 spliceosomal RNA [K14280]
  141130433: U6 spliceosomal RNA [K14280]
  141130434: U6 spliceosomal RNA [K14280]
  141130435: U6 spliceosomal RNA [K14280]
  141130436: U6 spliceosomal RNA [K14280]
  141130437: U6 spliceosomal RNA [K14280]
  141130439: U6 spliceosomal RNA [K14280]
  141130440: U6 spliceosomal RNA [K14280]
  141130441: U6 spliceosomal RNA [K14280]
  141130442: U6 spliceosomal RNA [K14280]
  141130443: U6 spliceosomal RNA [K14280]
  141130445: U6 spliceosomal RNA [K14280]
  141130446: U6 spliceosomal RNA [K14280]
  141130447: U6 spliceosomal RNA [K14280]
  141130448: U6 spliceosomal RNA [K14280]
  141130449: U6 spliceosomal RNA [K14280]
  141130450: U6 spliceosomal RNA [K14280]
  141130451: U6 spliceosomal RNA [K14280]
  141130452: U6 spliceosomal RNA [K14280]
  141130453: U6 spliceosomal RNA [K14280]
  141130455: U6 spliceosomal RNA [K14280]
  141130457: U6 spliceosomal RNA [K14280]
  141130458: U6 spliceosomal RNA [K14280]
  141130459: U6 spliceosomal RNA [K14280]
  141130460: U6 spliceosomal RNA [K14280]
  141130461: U6 spliceosomal RNA [K14280]
  141130463: U6 spliceosomal RNA [K14280]
  141130464: U6 spliceosomal RNA [K14280]
  141130465: U6 spliceosomal RNA [K14280]
  141130466: U6 spliceosomal RNA [K14280]
  141130467: U6 spliceosomal RNA [K14280]
  141130469: U6 spliceosomal RNA [K14280]
  141130470: U6 spliceosomal RNA [K14280]
  141130471: U6 spliceosomal RNA [K14280]
  141130472: U6 spliceosomal RNA [K14280]
  141130473: U6 spliceosomal RNA [K14280]
  141130474: U6 spliceosomal RNA [K14280]
  141130476: U6 spliceosomal RNA [K14280]
  141130477: U6 spliceosomal RNA [K14280]
  141130478: U6 spliceosomal RNA [K14280]
  141130479: U6 spliceosomal RNA [K14280]
  141130481: U6 spliceosomal RNA [K14280]
  141130482: U6 spliceosomal RNA [K14280]
  141130483: U6 spliceosomal RNA [K14280]
  141130484: U6 spliceosomal RNA [K14280]
  141130485: U6 spliceosomal RNA [K14280]
  141130487: U6 spliceosomal RNA [K14280]
  141130488: U6 spliceosomal RNA [K14280]
  141130489: U6 spliceosomal RNA [K14280]
  141130490: U6 spliceosomal RNA [K14280]
  141130491: U6 spliceosomal RNA [K14280]
  141130493: U6 spliceosomal RNA [K14280]
  141130494: U6 spliceosomal RNA [K14280]
  141130495: U6 spliceosomal RNA [K14280]
  141130496: U6 spliceosomal RNA [K14280]
  141130497: U6 spliceosomal RNA [K14280]
  141130498: U6 spliceosomal RNA [K14280]
  141130499: U6 spliceosomal RNA [K14280]
  141130500: U6 spliceosomal RNA [K14280]
  141130501: U6 spliceosomal RNA [K14280]
  141130503: U6 spliceosomal RNA [K14280]
  141130505: U6 spliceosomal RNA [K14280]
  141130506: U6 spliceosomal RNA [K14280]
  141130507: U6 spliceosomal RNA [K14280]
  141130508: U6 spliceosomal RNA [K14280]
  141130509: U6 spliceosomal RNA [K14280]
  141130510: U6 spliceosomal RNA [K14280]
  141130511: U6 spliceosomal RNA [K14280]
  141130512: U6 spliceosomal RNA [K14280]
  141130513: U6 spliceosomal RNA [K14280]
  141130514: U6 spliceosomal RNA [K14280]
  141130516: U6 spliceosomal RNA [K14280]
  141130517: U6 spliceosomal RNA [K14280]
  141130519: U6 spliceosomal RNA [K14280]
  141130520: U6 spliceosomal RNA [K14280]
  141130521: U6 spliceosomal RNA [K14280]
  141130522: U6 spliceosomal RNA [K14280]
  141130523: U6 spliceosomal RNA [K14280]
  141130524: U6 spliceosomal RNA [K14280]
  141130525: U6 spliceosomal RNA [K14280]
  141130526: U6 spliceosomal RNA [K14280]
  141130528: U6 spliceosomal RNA [K14280]
  141130529: U6 spliceosomal RNA [K14280]
  141130530: U6 spliceosomal RNA [K14280]
  141130531: U6 spliceosomal RNA [K14280]
  141130532: U6 spliceosomal RNA [K14280]
  141130533: U6 spliceosomal RNA [K14280]
  141130535: U6 spliceosomal RNA [K14280]
  141130536: U6 spliceosomal RNA [K14280]
  141130537: U6 spliceosomal RNA [K14280]
  141130538: U6 spliceosomal RNA [K14280]
  141130540: U6 spliceosomal RNA [K14280]
  141130541: U6 spliceosomal RNA [K14280]
  141130542: U6 spliceosomal RNA [K14280]
  141130543: U6 spliceosomal RNA [K14280]
  141130544: U6 spliceosomal RNA [K14280]
  141130545: U6 spliceosomal RNA [K14280]
  141130546: U6 spliceosomal RNA [K14280]
  141130547: U6 spliceosomal RNA [K14280]
  141130548: U6 spliceosomal RNA [K14280]
  141130549: U6 spliceosomal RNA [K14280]
  141130551: U6 spliceosomal RNA [K14280]
  141130552: U6 spliceosomal RNA [K14280]
  141130553: U6 spliceosomal RNA [K14280]
  141130554: U6 spliceosomal RNA [K14280]
  141130555: U6 spliceosomal RNA [K14280]
  141130556: U6 spliceosomal RNA [K14280]
  141130557: U6 spliceosomal RNA [K14280]
  141130558: U6 spliceosomal RNA [K14280]
  141130559: U6 spliceosomal RNA [K14280]
  141130561: U6 spliceosomal RNA [K14280]
  141130563: U6 spliceosomal RNA [K14280]
  141130564: U6 spliceosomal RNA [K14280]
  141130565: U6 spliceosomal RNA [K14280]
  141130566: U6 spliceosomal RNA [K14280]
  141130567: U6 spliceosomal RNA [K14280]
  141130568: U6 spliceosomal RNA [K14280]
  141130569: U6 spliceosomal RNA [K14280]
  141130570: U6 spliceosomal RNA [K14280]
  141130571: U6 spliceosomal RNA [K14280]
  141130572: U6 spliceosomal RNA [K14280]
  141130573: U6 spliceosomal RNA [K14280]
  141130574: U6 spliceosomal RNA [K14280]
  141130575: U6 spliceosomal RNA [K14280]
  141130576: U6 spliceosomal RNA [K14280]
  141130577: U6 spliceosomal RNA [K14280]
  141130579: U6 spliceosomal RNA [K14280]
  141130580: U6 spliceosomal RNA [K14280]
  141130581: U6 spliceosomal RNA [K14280]
  141130582: U6 spliceosomal RNA [K14280]
  141130583: U6 spliceosomal RNA [K14280]
  141130584: U6 spliceosomal RNA [K14280]
  141130585: U6 spliceosomal RNA [K14280]
  141130587: U6 spliceosomal RNA [K14280]
  141130588: U6 spliceosomal RNA [K14280]
  141130589: U6 spliceosomal RNA [K14280]
  141130590: U6 spliceosomal RNA [K14280]
  141130591: U6 spliceosomal RNA [K14280]
  141130592: U6 spliceosomal RNA [K14280]
  141130593: U6 spliceosomal RNA [K14280]
  141130594: U6 spliceosomal RNA [K14280]
  141130595: U6 spliceosomal RNA [K14280]
  141130596: U6 spliceosomal RNA [K14280]
  141130597: U6 spliceosomal RNA [K14280]
  141130598: U6 spliceosomal RNA [K14280]
  141130599: U6 spliceosomal RNA [K14280]
  141130600: U6 spliceosomal RNA [K14280]
  141130601: U6 spliceosomal RNA [K14280]
  141130602: U6 spliceosomal RNA [K14280]
  141130603: U6 spliceosomal RNA [K14280]
  141130604: U6 spliceosomal RNA [K14280]
  141130605: U6 spliceosomal RNA [K14280]
  141130606: U6 spliceosomal RNA [K14280]
  141130607: U6 spliceosomal RNA [K14280]
  141130608: U6 spliceosomal RNA [K14280]
  141130609: U6 spliceosomal RNA [K14280]
  141130610: U6 spliceosomal RNA [K14280]
  141130611: U6 spliceosomal RNA [K14280]
  141130614: U6 spliceosomal RNA [K14280]
  141130615: U6 spliceosomal RNA [K14280]
  141130616: U6 spliceosomal RNA [K14280]
  141130617: U6 spliceosomal RNA [K14280]
  141130618: U6 spliceosomal RNA [K14280]
  141130619: U6 spliceosomal RNA [K14280]
  141130620: U6 spliceosomal RNA [K14280]
  141130621: U6 spliceosomal RNA [K14280]
  141130622: U6 spliceosomal RNA [K14280]
  141130623: U6 spliceosomal RNA [K14280]
  141130624: U6 spliceosomal RNA [K14280]
  141130625: U6 spliceosomal RNA [K14280]
  141130626: U6 spliceosomal RNA [K14280]
  141130627: U6 spliceosomal RNA [K14280]
  141130628: U6 spliceosomal RNA [K14280]
  141130629: U6 spliceosomal RNA [K14280]
  141130630: U6 spliceosomal RNA [K14280]
  141130631: U6 spliceosomal RNA [K14280]
  141130632: U6 spliceosomal RNA [K14280]
  141130633: U6 spliceosomal RNA [K14280]
  141130634: U6 spliceosomal RNA [K14280]
  141130635: U6 spliceosomal RNA [K14280]
  141130636: U6 spliceosomal RNA [K14280]
  141130637: U6 spliceosomal RNA [K14280]
  141130638: U6 spliceosomal RNA [K14280]
  141130639: U6 spliceosomal RNA [K14280]
  141130640: U6 spliceosomal RNA [K14280]
  141130641: U6 spliceosomal RNA [K14280]
  141130642: U6 spliceosomal RNA [K14280]
  141130643: U6 spliceosomal RNA [K14280]
  141130644: U6 spliceosomal RNA [K14280]
  141130645: U6 spliceosomal RNA [K14280]
  141130646: U6 spliceosomal RNA [K14280]
  141130647: U6 spliceosomal RNA [K14280]
  141130648: U6 spliceosomal RNA [K14280]
  141130649: U6 spliceosomal RNA [K14280]
  141130650: U6 spliceosomal RNA [K14280]
  141130651: U6 spliceosomal RNA [K14280]
  141130652: U6 spliceosomal RNA [K14280]
  141130653: U6 spliceosomal RNA [K14280]
  141130654: U6 spliceosomal RNA [K14280]
  141130655: U6 spliceosomal RNA [K14280]
  141130656: U6 spliceosomal RNA [K14280]
  141130657: U6 spliceosomal RNA [K14280]
  141130658: U6 spliceosomal RNA [K14280]
  141130660: U6 spliceosomal RNA [K14280]
  141130661: U6 spliceosomal RNA [K14280]
  141130662: U6 spliceosomal RNA [K14280]
  141130663: U6 spliceosomal RNA [K14280]
  141130664: U6 spliceosomal RNA [K14280]
  141130665: U6 spliceosomal RNA [K14280]
  141130666: U6 spliceosomal RNA [K14280]
  141130667: U6 spliceosomal RNA [K14280]
  141130668: U6 spliceosomal RNA [K14280]
  141130669: U6 spliceosomal RNA [K14280]
  141130670: U6 spliceosomal RNA [K14280]
  141130671: U6 spliceosomal RNA [K14280]
  141130672: U6 spliceosomal RNA [K14280]
  141130673: U6 spliceosomal RNA [K14280]
  141130674: U6 spliceosomal RNA [K14280]
  141130675: U6 spliceosomal RNA [K14280]
  141130676: U6 spliceosomal RNA [K14280]
  141130677: U6 spliceosomal RNA [K14280]
  141130678: U6 spliceosomal RNA [K14280]
  141130679: U6 spliceosomal RNA [K14280]
  141130680: U6 spliceosomal RNA [K14280]
  141130681: U6 spliceosomal RNA [K14280]
  141130682: U6 spliceosomal RNA [K14280]
  141130684: U6 spliceosomal RNA [K14280]
  141130686: U6 spliceosomal RNA [K14280]
  141130687: U6 spliceosomal RNA [K14280]
  141130688: U6 spliceosomal RNA [K14280]
  141130689: U6 spliceosomal RNA [K14280]
  141130690: U6 spliceosomal RNA [K14280]
  141130691: U6 spliceosomal RNA [K14280]
  141130692: U6 spliceosomal RNA [K14280]
  141130693: U6 spliceosomal RNA [K14280]
  141130694: U6 spliceosomal RNA [K14280]
  141130695: U6 spliceosomal RNA [K14280]
  141130696: U6 spliceosomal RNA [K14280]
  141130697: U6 spliceosomal RNA [K14280]
  141130698: U6 spliceosomal RNA [K14280]
  141130700: U6 spliceosomal RNA [K14280]
  141130702: U6 spliceosomal RNA [K14280]
  141130703: U6 spliceosomal RNA [K14280]
  141130704: U6 spliceosomal RNA [K14280]
  141130705: U6 spliceosomal RNA [K14280]
  141130706: U6 spliceosomal RNA [K14280]
  141130707: U6 spliceosomal RNA [K14280]
  141130710: U6 spliceosomal RNA [K14280]
  141130711: U6 spliceosomal RNA [K14280]
  141130712: U6 spliceosomal RNA [K14280]
  141130713: U6 spliceosomal RNA [K14280]
  141130715: U6 spliceosomal RNA [K14280]
  141135726: U6 spliceosomal RNA [K14280]
  141135727: U6 spliceosomal RNA [K14280]
  141135728: U6 spliceosomal RNA [K14280]
  141135729: U6 spliceosomal RNA [K14280]
  141135730: U6 spliceosomal RNA [K14280]
  141135731: U6 spliceosomal RNA [K14280]
  141135732: U6 spliceosomal RNA [K14280]
  141135733: U6 spliceosomal RNA [K14280]
  141135734: U6 spliceosomal RNA [K14280]
  141135735: U6 spliceosomal RNA [K14280]
  141135736: U6 spliceosomal RNA [K14280]
  141142034: U6 spliceosomal RNA [K14280]
  141142035: U6 spliceosomal RNA [K14280]
  141142036: U6 spliceosomal RNA [K14280]
  141142037: U6 spliceosomal RNA [K14280]
  141142039: U6 spliceosomal RNA [K14280]
  141142040: U6 spliceosomal RNA [K14280]
  141142041: U6 spliceosomal RNA [K14280]
  141142042: U6 spliceosomal RNA [K14280]
  141142043: U6 spliceosomal RNA [K14280]
  141142044: U6 spliceosomal RNA [K14280]
  141142045: U6 spliceosomal RNA [K14280]
  141142047: U6 spliceosomal RNA [K14280]
  141142048: U6 spliceosomal RNA [K14280]
  141146512: U6 spliceosomal RNA [K14280]
  141146513: U6 spliceosomal RNA [K14280]
  141146514: U6 spliceosomal RNA [K14280]
  141146515: U6 spliceosomal RNA [K14280]
  141146516: U6 spliceosomal RNA [K14280]
  141146518: U6 spliceosomal RNA [K14280]
  141146519: U6 spliceosomal RNA [K14280]
  141146520: U6 spliceosomal RNA [K14280]
  141146521: U6 spliceosomal RNA [K14280]
  141146522: U6 spliceosomal RNA [K14280]
  141146523: U6 spliceosomal RNA [K14280]
  CASC3 (141114364): protein CASC3 [K14323]
  SRSF9 (141143005): serine/arginine-rich splicing factor 9 [K21123]
  YJU2 (141105113): splicing factor YJU2 [K28527]
